One subsystem of AGORA2 Lachnospiraceae nov ERR1022381, a genome-scale metabolic model of Lachnospiraceae nov ERR1022381, version 2.01: 8 reactions and 12 genes.
Reactions are grouped by the subsystem they have in other AGORA2 strains.

1. Alanine Racemase, EC 5.1.1.1
   L-alanine <-> D-alanine  (cytoplasm)
   Genes: ERR1022381.contigs.RAST.CDS.4633 or ERR1022381.contigs.RAST.CDS.4146

2. D-alanine--D-alanine ligase (EC 6.3.2.4)
   2 D-alanine + ATP -> ADP + D-Alanyl-D-alanine + H+ + phosphate  (cytoplasm)

3. Argininosuccinate Synthase, EC 6.3.4.5
   L-aspartate + ATP + L-citrulline -> AMP + N(omega)-(L-Arginino)succinate + H+ + Diphosphate  (cytoplasm)
   Genes: ERR1022381.contigs.RAST.CDS.5413

4. Argininosuccinate Lyase, EC 4.3.2.1
   N(omega)-(L-Arginino)succinate <-> L-arginine + Fumarate  (cytoplasm)
   Genes: ERR1022381.contigs.RAST.CDS.5404

5. Asparagine Synthase (Glutamine-Hydrolysing), EC 6.3.5.4
   L-aspartate + ATP + L-glutamine + H2O -> AMP + L-asparagine + L-glutamate + H+ + Diphosphate  (cytoplasm)
   Genes: ERR1022381.contigs.RAST.CDS.422

6. Aspartate Transaminase, EC 2.6.1.1
   2-Oxoglutarate + L-aspartate <-> L-glutamate + Oxaloacetate  (cytoplasm)
   Genes: ERR1022381.contigs.RAST.CDS.646 or ERR1022381.contigs.RAST.CDS.1094 or ERR1022381.contigs.RAST.CDS.3400 or ERR1022381.contigs.RAST.CDS.1652 or ERR1022381.contigs.RAST.CDS.4709

7. asparagine synthetase, EC 6.3.1.1
   L-aspartate + ATP + Ammonium -> AMP + L-asparagine + H+ + Diphosphate  (cytoplasm)
   Genes: ERR1022381.contigs.RAST.CDS.5499

8. L-aspartase, EC 4.3.1.1
   L-aspartate -> Fumarate + Ammonium  (cytoplasm)
   Genes: ERR1022381.contigs.RAST.CDS.2281

Subsystem: Alanine and aspartate metabolism